One subsystem of EMBL GEMs Reinekea blandensis MED297, a genome-scale metabolic model of Reinekea blandensis MED297: 22 reactions and 22 genes.
The model file names no subsystems; reactions are grouped by the subsystem or pathway that their identifiers have in BiGG, VMH, KEGG or MetaCyc, so a group may be only a fragment of its pathway.

- L-Aspartate + Carbamoyl phosphate → N-Carbamoyl-L-aspartate + H+ + Phosphate in the cytosol. Aspartate carbamoyltransferase (EC 2.1.3.2), encoded by WP_040556754.1 or (WP_008043980.1 and WP_040556754.1).
- (S)-Dihydroorotate + H2O ⇌ N-Carbamoyl-L-aspartate + H+ in the cytosol. Dihydroorotase (EC 3.5.2.3), encoded by WP_008045868.1 or WP_008046587.1.
- ATP + L-Glutamine + H2O + UTP → ADP + CTP + L-Glutamate + 2 H+ + Phosphate in the cytosol. CTP synthase (glutamine) (EC 6.3.4.2), encoded by WP_008042602.1.
- (S)-Dihydroorotate + Ubiquinone-8 → Orotate + Ubiquinol-8 in the cytosol. Dihydoorotic acid dehydrogenase (quinone8), encoded by WP_008043617.1.
- Orotidine 5'-phosphate + Diphosphate ⇌ Orotate + 5-Phospho-alpha-D-ribose 1-diphosphate in the cytosol. Orotate phosphoribosyltransferase (EC 2.4.2.10), encoded by WP_040557151.1.
- L-Glutamine + H2O + 5-Phospho-alpha-D-ribose 1-diphosphate → L-Glutamate + Diphosphate + 5-Phospho-beta-D-ribosylamine in the cytosol. Glutamine phosphoribosyldiphosphate amidotransferase (EC 2.4.2.14), encoded by WP_008043991.1.
- ATP + Glycine + 5-Phospho-beta-D-ribosylamine ⇌ ADP + N1-(5-Phospho-D-ribosyl)glycinamide + H+ + Phosphate in the cytosol. Phosphoribosylglycinamide synthase (EC 6.3.4.13), encoded by WP_008047524.1.
- 10-Formyltetrahydrofolate + N1-(5-Phospho-D-ribosyl)glycinamide ⇌ N2-Formyl-N1-(5-phospho-D-ribosyl)glycinamide + H+ + 5,6,7,8-Tetrahydrofolate in the cytosol. Phosphoribosylglycinamide formyltransferase (EC 2.1.2.2), encoded by WP_008043752.1.
- ATP + N2-Formyl-N1-(5-phospho-D-ribosyl)glycinamide + L-Glutamine + H2O → ADP + 2-(Formamido)-N1-(5-phospho-D-ribosyl)acetamidine + L-Glutamate + H+ + Phosphate in the cytosol. Phosphoribosylformylglycinamidine synthase (EC 6.3.5.3), encoded by WP_040557597.1.
- ATP + 2-(Formamido)-N1-(5-phospho-D-ribosyl)acetamidine → ADP + 5-amino-1-(5-phospho-D-ribosyl)imidazole + 2 H+ + Phosphate in the cytosol. Phosphoribosylaminoimidazole synthase (EC 6.3.3.1), encoded by WP_008043751.1.
- 10-Formyltetrahydrofolate + 5-Amino-1-(5-Phospho-D-ribosyl)imidazole-4-carboxamide ⇌ 5-Formamido-1-(5-phospho-D-ribosyl)imidazole-4-carboxamide + 5,6,7,8-Tetrahydrofolate in the cytosol. Phosphoribosylaminoimidazolecarboxamide formyltransferase (EC 2.1.2.3), encoded by WP_008047522.1.
- H2O + IMP ⇌ 5-Formamido-1-(5-phospho-D-ribosyl)imidazole-4-carboxamide in the cytosol. IMP cyclohydrolase (EC 3.5.4.10), encoded by WP_008047522.1.
- (S)-Dihydroorotate + Menaquinone 8 → Menaquinol 8 + Orotate in the cytosol. Dihydroorotic acid (menaquinone-8), encoded by WP_008043617.1.
- (S)-Dihydroorotate + O2 → Hydrogen peroxide + Orotate in the cytosol. Dihydoorotic acid dehydrogenase  irreversible (EC 1.3.99.11), encoded by WP_008043617.1.
- H+ + Orotidine 5'-phosphate → CO2 + UMP in the cytosol. Orotidine-5'-phosphate decarboxylase (EC 4.1.1.23), encoded by WP_008042129.1.
- 5-amino-1-(5-phospho-D-ribosyl)imidazole-4-carboxylate + L-Aspartate + ATP → (S)-2-[5-Amino-1-(5-phospho-D-ribosyl)imidazole-4-carboxamido]succinate + ADP + H+ + Phosphate in the cytosol. Phosphoribosylaminoimidazolesuccinocarboxamide synthase (EC 6.3.2.6), encoded by WP_008042714.1.
- (S)-2-[5-Amino-1-(5-phospho-D-ribosyl)imidazole-4-carboxamido]succinate ⇌ 5-Amino-1-(5-Phospho-D-ribosyl)imidazole-4-carboxamide + Fumarate in the cytosol. Adenylosuccinate lyase (EC 4.3.2.2), encoded by WP_008043358.1.
- N6-(1,2-Dicarboxyethyl)-AMP ⇌ AMP + Fumarate in the cytosol. Adenylsuccinate lyase (EC 4.3.2.2), encoded by WP_008043358.1.
- L-Aspartate + GTP + IMP → N6-(1,2-Dicarboxyethyl)-AMP + GDP + 2 H+ + Phosphate in the cytosol. Adenylosuccinate synthase (EC 6.3.4.4), encoded by WP_008042333.1 or WP_008048502.1.
- GMP + 2 H+ + Nicotinamide adenine dinucleotide phosphate - reduced → IMP + Nicotinamide adenine dinucleotide phosphate + Ammonium in the cytosol. GMP reductase (EC 1.7.1.7), encoded by WP_008041594.1.
- H2O + IMP + Nicotinamide adenine dinucleotide → H+ + Nicotinamide adenine dinucleotide - reduced + Xanthosine 5'-phosphate in the cytosol. IMP dehydrogenase (EC 1.1.1.205), encoded by WP_008043074.1 or WP_083779459.1.
- ATP + L-Glutamine + H2O + Xanthosine 5'-phosphate → AMP + L-Glutamate + GMP + 2 H+ + Diphosphate in the cytosol. GMP synthase (EC 6.3.5.2), encoded by WP_008043076.1.

Subsystem: Purine and Pyrimidine Biosynthesis